Pathway: Homologous recombination - Fulvivirga ligni
KEGG pathway flw03440
Organism: Fulvivirga ligni (Prokaryotes > Bacteria > Bacteroidota > Fulvivirga)
Projected from a reference pathway through KEGG orthologs, so not all of it need apply to this organism.
Class: Genetic Information Processing > Replication and repair

Genes:
  recJ (LVD16_02485): single-stranded-DNA-specific exonuclease RecJ [K07462; EC 3.1.-.-]
  ssb (LVD16_02540): single-stranded DNA-binding protein [K03111]
  ssb (LVD16_21120): single-stranded DNA-binding protein [K03111]
  recF (LVD16_00985): DNA replication and repair protein RecF [K03629]
  recO (LVD16_06865): DNA repair protein RecO [K03584]
  recR (LVD16_06645): recombination mediator RecR [K06187]
  recA (LVD16_25760): recombinase RecA [K03553]
  polA (LVD16_04785): DNA polymerase I [K02335; EC 2.7.7.7]
  ruvB (LVD16_04505): Holliday junction branch migration DNA helicase RuvB [K03551; EC 5.6.2.4]
  ruvC (LVD16_10595): crossover junction endodeoxyribonuclease RuvC [K01159; EC 3.1.21.10]
  recG (LVD16_02525): ATP-dependent DNA helicase RecG [K03655; EC 5.6.2.4]
  dnaE (LVD16_19875): DNA polymerase III subunit alpha [K02337; EC 2.7.7.7]
  dnaE (LVD16_26765): DNA polymerase III subunit alpha [K02337; EC 2.7.7.7]
  dnaN (LVD16_08940): DNA polymerase III subunit beta [K02338; EC 2.7.7.7]
  dnaX (LVD16_25545): DNA polymerase III subunit gamma/tau [K02343; EC 2.7.7.7]
  holA (LVD16_15265): DNA polymerase III subunit delta [K02340; EC 2.7.7.7]
  LVD16_26125: DNA polymerase III subunit delta [K02341; EC 2.7.7.7]
  LVD16_02335: GIY-YIG nuclease family protein [K02342; EC 2.7.7.7]
  LVD16_02365: 3'-5' exonuclease [K02342; EC 2.7.7.7]
  LVD16_18235: 3'-5' exonuclease [K02342; EC 2.7.7.7]
  priA (LVD16_10935): primosomal protein N' [K04066; EC 5.6.2.4]
